# RNA biosynthesis > transcriptional regulation > bZIP  transcription factor superfamily

Organism: Marchantia polymorpha
Source: MapMan bin assignment (MapMan store resource 538)

RNA biosynthesis > transcriptional regulation > bZIP  transcription factor superfamily > transcription factor (bZIP) (11):
mapoly0015s0005, mapoly0019s0040, mapoly0016s0098, mapoly0130s0030, mapoly0737s0001, mapoly0072s0050, mapoly0034s0126, mapoly0012s0172, mapoly0046s0102, mapoly0007s0056, mapoly0069s0009

RNA biosynthesis > transcriptional regulation > bZIP  transcription factor superfamily > transcription factor (DOG) (1):
mapoly0002s0029

RNA biosynthesis > transcriptional regulation > bZIP  transcription factor superfamily > transcription factor (HY5) (1):
- mapoly0001s0021

RNA biosynthesis > transcriptional regulation > bZIP  transcription factor superfamily > TGA transcription factor activity (1):
- mapoly0026s0039

Identifier: 15.5.4
Parent bin: RNA biosynthesis > transcriptional regulation
Child terms with annotated genes: RNA biosynthesis > transcriptional regulation > bZIP  transcription factor superfamily > transcription factor (bZIP) (11); RNA biosynthesis > transcriptional regulation > bZIP  transcription factor superfamily > transcription factor (DOG) (1); RNA biosynthesis > transcriptional regulation > bZIP  transcription factor superfamily > transcription factor (HY5) (1); RNA biosynthesis > transcriptional regulation > bZIP  transcription factor superfamily > TGA transcription factor activity (1)
